A KEGG organism pathway
Organism: Pseudaeromonas aegiceratis (Prokaryotes > Bacteria > other Gammaproteobacteria > Pseudaeromonas)
Derived from the reference map by orthology, which does not show that the pathway is active here.

Reaction sequence 1
(1) Sulfate <=> Adenylyl sulfate. ATP + Sulfate <=> Diphosphate + Adenylyl sulfate (R00529, EC 2.7.7.4). Catalysed by sulfate adenylyltransferase subunit 1: cysN (ABHF91_04710); sulfate adenylyltransferase subunit 2: cysD (ABHF91_04705).
(2) Adenylyl sulfate => 3'-Phosphoadenylyl sulfate. ATP + Adenylyl sulfate <=> ADP + 3'-Phosphoadenylyl sulfate (R00509, EC 2.7.1.25). Catalysed by adenylylsulfate kinase: cysC (ABHF91_04720).
(3) 3'-Phosphoadenylyl sulfate => Sulfite. Thioredoxin + 3'-Phosphoadenylyl sulfate <=> Thioredoxin disulfide + Sulfite + Adenosine 3',5'-bisphosphate (R02021, EC 1.8.4.8). Catalysed by phosphoadenosine phosphosulfate reductase: ABHF91_04465.
(4) Sulfite <=> Hydrogen sulfide. Hydrogen sulfide + 3 NADP+ + 3 H2O <=> Sulfite + 3 NADPH + 3 H+ (R00858, EC 1.8.1.2). Catalysed by sulfite reductase (NADPH) flavoprotein alpha-component: ABHF91_04455; sulfite reductase (NADPH) hemoprotein beta-component: cysI (ABHF91_04460).

Reaction sequence 2
(1) L-Serine => O-Acetyl-L-serine. L-Serine + Acetyl-CoA <=> O-Acetyl-L-serine + CoA (R00586, EC 2.3.1.30). Catalysed by serine O-acetyltransferase: cysE (ABHF91_01075).
(2) O-Acetyl-L-serine + Hydrogen sulfide => L-Cysteine. O-Acetyl-L-serine + Hydrogen sulfide <=> L-Cysteine + Acetate (R00897, EC 2.5.1.47). Catalysed by cysteine synthase: cysK (ABHF91_04980).

Further reactions
  3'-Phosphoadenylyl sulfate => Adenylyl sulfate. 3'-Phosphoadenylyl sulfate + H2O <=> Adenylyl sulfate + Orthophosphate (R00508, EC 3.1.3.7). Catalysed by 3'(2'), 5'-bisphosphate nucleotidase: cysQ (ABHF91_11340).
  O-Succinyl-L-homoserine + Hydrogen sulfide => Succinate + L-Homocysteine. O-Succinyl-L-homoserine + Hydrogen sulfide <=> L-Homocysteine + Succinate (R01288, EC 2.5.1.48). Catalysed by cystathionine gamma-synthase: metB (ABHF91_01695).
  Hydrogen sulfide => Polysulfide. n Hydrogen sulfide + n Quinone <=> Polysulfide + n Hydroquinone (R10152, EC 1.8.5.4). Catalysed by sulfide:quinone oxidoreductase: ABHF91_03640.
  Thiosulfate => Sulfite. Thiosulfate + Cyanide ion <=> Sulfite + Thiocyanate (R01931, EC 2.8.1.1). Catalysed by thiosulfate/3-mercaptopyruvate sulfurtransferase: ABHF91_14720; thiosulfate sulfurtransferase: glpE (ABHF91_01030).
  L-Homoserine => O-Succinyl-L-homoserine. Succinyl-CoA + L-Homoserine <=> CoA + O-Succinyl-L-homoserine (R01777, EC 2.3.1.46). Catalysed by homoserine O-succinyltransferase/O-acetyltransferase: metA (ABHF91_15840).

Name of this pathway: Sulfur metabolism - Pseudaeromonas aegiceratis
KEGG pathway pagi00920
Class: Metabolism > Energy metabolism

Sulfur is an essential element for life and the metabolism of organic sulfur compounds plays an important role in the global sulfur cycle. Sulfur occurs in various oxidation states ranging from +6 in sulfate to -2 in sulfide (H2S). Sulfate reduction can occur in both an energy consuming assimilatory pathway and an energy producing dissimilatory pathway. The assimilatory pathway, which is found in a wide range of organisms, produces reduced sulfur compounds for the biosynthesis of S-containing amino acids and does not lead to direct excretion of sulfide. In the dissimilatory pathway, which is restricted to obligatory anaerobic bacterial and archaeal lineages, sulfate (or sulfur) is the terminal electron acceptor of the respiratory chain producing large quantities of inorganic sulfide. Both pathways start from the activation of sulfate by reaction with ATP to form adenylyl sulfate (APS). In the assimilatory pathway APS is converted to 3'-phosphoadenylyl sulfate (PAPS) and then reduced to sulfite, and sulfite is further reduced to sulfide by the assimilatory sulfite reductase. In the dissimilatory pathway APS is directly reduced to sulfite, and sulfite is further reduced to sulfide by the dissimilatory sulfite reductase. The capacity for oxidation of sulfur is quite widespread among bacteria and archaea, comprising phototrophs and chemolithoautotrophs. The SOX (sulfur-oxidation) system is a well-known sulfur oxidation pathway and is found in both photosynthetic and non-photosynthetic sulfur-oxidizing bacteria. Green sulfur bacteria and purple sulfur bacteria carry out anoxygenic photosynthesis with reduced sulfur compounds such as sulfide and elemental sulfur, as well as thiosulfate (in some species with the SOX system), as the electron donor for photoautotrophic growth. In some chemolithoautotrophic sulfur oxidizers (such as Thiobacillus denitrificans), it has been suggested that dissimilatory sulfur reduction enzymes operate in the reverse direction, forming a sulfur oxidation pathway from sulfite to APS and then to sulfate.

Modules complete in this genome
  Cysteine biosynthesis, serine => cysteine (M00021)
  Assimilatory sulfate reduction, sulfate => H2S (M00176)
